Lipoprotein biosynthesis (diacylglyceryl transfer) in Caldanaerovirga acetigignens

Class: Protein modification. Proteins placed by automatic annotation (unreviewed entries).

Member: phosphatidylglycerol--prolipoprotein diacylglyceryl transferase (EC 2.5.1.145). Genes: lgt (SAMN05660826_01128, A0A1M7J1M8)
  L-cysteinyl-[prolipoprotein] + a 1,2-diacyl-sn-glycero-3-phospho-(1'-sn-glycerol) = an S-1,2-diacyl-sn-glyceryl-L-cysteinyl-[prolipoprotein] + sn-glycerol 1-phosphate + H(+) [RHEA:56712]
